Organism: Actinosynnema mirum DSM 43827. Proteins placed by automatic annotation (unreviewed entries).

Sub-pathway: protein N(6)-(lipoyl)lysine from octanoyl-[acyl-carrier-protein]
Step 1 of 2: lipoyl(octanoyl) transferase (EC 2.3.1.181). Genes: lipB (Amir_1344, C6W9D3)
  octanoyl-[ACP] + L-lysyl-[protein] = N(6)-octanoyl-L-lysyl-[protein] + holo-[ACP] + H(+) [RHEA:17665]
Step 2 of 2: lipoyl synthase (EC 2.8.1.8). Genes: lipA (Amir_1340, C6W9C9)
  [[Fe-S] cluster scaffold protein carrying a second [4Fe-4S](2+) cluster] + N(6)-octanoyl-L-lysyl-[protein] + 2 oxidized [2Fe-2S]-[ferredoxin] + 2 S-adenosyl-L-methionine + 4 H(+) = [[Fe-S] cluster scaffold protein] + N(6)-[(R)-dihydrolipoyl]-L-lysyl-[protein] + 4 Fe(3+) + 2 hydrogen sulfide + 2 5'-deoxyadenosine + 2 L-methionine + 2 reduced [2Fe-2S]-[ferredoxin] [RHEA:16585]

Pathway: protein lipoylation via endogenous pathway (protein modification) in Actinosynnema mirum DSM 43827.
